A KEGG organism pathway
Organism: Actinoplanes oblitus (Prokaryotes > Bacteria > Actinomycetota > Actinoplanes)
The steps and any description are KEGG's general ones. This genome's genes are matched to them by orthology.
Only part of this genome's gene assignments is listed here.

[Reaction sequence 1]
1) Nitrate <=> Nitrite. Nitrite + Acceptor + H2O <=> Nitrate + Reduced acceptor (R00798, EC 1.7.99.-). Catalysed by nitrate reductase / nitrite oxidoreductase, alpha subunit: ACTOB_002731, ACTOB_003856; nitrate reductase / nitrite oxidoreductase, beta subunit: narH (ACTOB_002732), narH (ACTOB_003857); nitrate reductase gamma subunit: narI (ACTOB_002734), narI (ACTOB_003859).
2) Nitrite => Ammonia. Ammonia + 3 NAD+ + 2 H2O <=> Nitrite + 3 NADH + 3 H+ (R00787, EC 1.7.1.4). Catalysed by nitrite reductase [NAD(P)H] small subunit: ACTOB_002558; nitrite reductase [NAD(P)H] large subunit: nirB (ACTOB_002557). Alternatively: Ammonia + 3 NADP+ + 2 H2O <=> Nitrite + 3 NADPH + 3 H+ (R00789, EC 1.7.1.4). Catalysed by nitrite reductase [NAD(P)H] small subunit: ACTOB_002558; nitrite reductase [NAD(P)H] large subunit: nirB.

[Reaction sequence 2 (genes listed for only part of it)]
1) Nitrate <=> Nitrite. Reaction R00798 (ACTOB_002731, ACTOB_003856, narH, narI), as in step 1 of reaction sequence 1.
2) Nitrite => Nitric oxide. Nitric oxide + H2O + Ferricytochrome c <=> Nitrite + Ferrocytochrome c + H+ (R00783, EC 1.7.2.1). Catalysed by nitrite reductase (NO-forming): ACTOB_003846. Alternatively: Nitric oxide + H2O + Oxidized azurin <=> Nitrite + Reduced azurin + H+ (R00785, EC 1.7.2.1). Catalysed by nitrite reductase (NO-forming): ACTOB_003846.
3) Nitric oxide => Nitrous oxide. 2 Nitric oxide + 2 Ferrocytochrome c + 2 H+ <=> Nitrous oxide + 2 Ferricytochrome c + H2O (R00294, EC 1.7.2.5). Catalysed by nitric oxide reductase subunit B: ACTOB_005006.
4) Nitrous oxide => Nitrogen. Reaction R02804.

[Further reactions]
* Nitrate => Nitrite. Nitrate + Hydroquinone <=> Nitrite + Quinone + H2O (R09497, EC 1.7.5.1). Catalysed by nitrate reductase / nitrite oxidoreductase, alpha subunit: ACTOB_002731, ACTOB_003856; nitrate reductase / nitrite oxidoreductase, beta subunit: narH; nitrate reductase gamma subunit: narI.
* Ammonia => L-Glutamine. ATP + L-Glutamate + Ammonia <=> ADP + Orthophosphate + L-Glutamine (R00253, EC 6.3.1.2). Catalysed by glutamine synthetase: glnA (ACTOB_001530), glnA (ACTOB_001547), glnII (ACTOB_002403), ACTOB_007515.
* L-Glutamate <=> Ammonia. L-Glutamate + NAD+ + H2O <=> 2-Oxoglutarate + Ammonia + NADH + H+ (R00243, EC 1.4.1.2). Catalysed by glutamate dehydrogenase: ACTOB_007696.
* L-Glutamate <=> Ammonia. L-Glutamate + NADP+ + H2O <=> 2-Oxoglutarate + Ammonia + NADPH + H+ (R00248, EC 1.4.1.13). Catalysed by glutamate synthase (NADPH) large chain: gltB (ACTOB_001769); glutamate synthase (NADPH) small chain: ACTOB_001770.
* L-Glutamine => L-Glutamate. 2 L-Glutamate + NADP+ <=> L-Glutamine + 2-Oxoglutarate + NADPH + H+ (R00114, EC 1.4.1.13). Catalysed by glutamate synthase (NADPH) large chain: gltB; glutamate synthase (NADPH) small chain: ACTOB_001770.
* CO2 => HCO3-. HCO3- + H+ <=> CO2 + H2O (R10092, EC 4.2.1.1). Catalysed by carbonic anhydrase: ACTOB_001476, ACTOB_007155.
* 2-Nitropropane => Nitrite. Ethylnitronate + Oxygen + Reduced FMN <=> Acetaldehyde + Nitrite + FMN + H2O (R00025, EC 1.13.12.16). Catalysed by nitronate monooxygenase: ACTOB_002071.

Name of this pathway: Nitrogen metabolism - Actinoplanes oblitus
KEGG pathway aou00910
Class: Metabolism > Energy metabolism

[Modules complete in this genome]
* Assimilatory nitrate reduction, nitrate => ammonia (M00531)
